Lysine biosynthesis in Vibrio splendidus
Subsystem of Vibrio_splendidus_S43_bc38_testmultiplegenomes (TheMEMOLab/SalmonMicrobialGenomeAtlas_SMGA), a genome-scale metabolic model of Vibrio splendidus. It holds 12 reactions and 8 genes.
The model file names no subsystems; reactions are grouped by the subsystem or pathway that their identifiers have in BiGG, VMH, KEGG or MetaCyc, so a group may be only a fragment of its pathway.

reaction | equation | compartment | EC | gene rule | PMID
R_rxn03012: R04336 | l2a6o → H2O + H+ + 2,3,4,5-Tetrahydrodipicolinate | cytosol | 3.5.99.- | unknown gene | -
R_rxn02929: 2 3 4 5 Tetrahydrodipicolinate NADP plus oxidoreductase | NADP+ + 2,3,4,5-Tetrahydrodipicolinate ⇌ H+ + NADPH + 2,3-Dihydrodipicolinate | cytosol | 1.3.1.26 | Vibrio_splendidus_S43_bc38__testmultiplegenomes.RAST.CDS.2793 | -
R_rxn39451: 2 3 4 5 tetrahydrodipicolinate NAD plus 4 oxidoreductase | H2O + NAD+ + 2,3,4,5-Tetrahydrodipicolinate ⇌ H+ + NADH + 2,3-Dihydrodipicolinate | cytosol | 1.17.1.8 | Vibrio_splendidus_S43_bc38__testmultiplegenomes.RAST.CDS.2793 | -
R_rxn39452: 2 3 4 5 tetrahydrodipicolinate NADP plus 4 oxidoreductase | H2O + NADP+ + 2,3,4,5-Tetrahydrodipicolinate ⇌ H+ + NADPH + 2,3-Dihydrodipicolinate | cytosol | - | Vibrio_splendidus_S43_bc38__testmultiplegenomes.RAST.CDS.2793 | -
R_rxn40037: L aspartate 4 semialdehyde hydro lyase adding pyruvate and cyclizing 2S 4S 4 hydroxy 2 3 4 5 tetrahydrodipicolinate forming | Pyruvate + L-Aspartate 4-semialdehyde ⇌ H2O + H+ + 2,3-Dihydrodipicolinate | cytosol | 4.3.3.7 | Vibrio_splendidus_S43_bc38__testmultiplegenomes.RAST.CDS.793 | -
R_rxn03031: Succinyl CoA 2 3 4 5 tetrahydropyridine 2 6 dicarboxylate N succinyltransferase | H2O + Succinyl-CoA + 2,3,4,5-Tetrahydrodipicolinate → CoA + N-Succinyl-2-L-amino-6-oxoheptanedioate | cytosol | 2.3.1.117 | Vibrio_splendidus_S43_bc38__testmultiplegenomes.RAST.CDS.2592 | -
R_rxn03087: N Succinyl L 2 6 diaminoheptanedioate 2 oxoglutarate amino transferase | L-Glutamate + N-Succinyl-2-L-amino-6-oxoheptanedioate → 2-Oxoglutarate + N-Succinyl-LL-2,6-diaminoheptanedioate | cytosol | 2.6.1.17 | unknown gene | -
R_rxn01973: N Succinyl LL 2 6 diaminoheptanedioate amidohydrolase | H2O + N-Succinyl-LL-2,6-diaminoheptanedioate ⇌ Succinate + LL-2,6-Diaminoheptanedioate | cytosol | 3.5.1.18 | Vibrio_splendidus_S43_bc38__testmultiplegenomes.RAST.CDS.797 | -
R_rxn01974: LL 2 6 Diaminoheptanedioate 2 epimerase | LL-2,6-Diaminoheptanedioate ⇌ 26dap_M | cytosol | 5.1.1.7 | Vibrio_splendidus_S43_bc38__testmultiplegenomes.RAST.CDS.71 | -
R_rxn00313: meso 2 6 diaminoheptanedioate carboxy lyase L lysine forming | H+ + 26dap_M → CO2 + L-Lysine | cytosol | 4.1.1.20 | Vibrio_splendidus_S43_bc38__testmultiplegenomes.RAST.CDS.70 | -
R_rxn02011: UDP N acetylmuramoyl L alanyl D glutamate L meso 2 6 diaminoheptanedioate gamma ligase ADP forming | ATP + 26dap_M + UDP-N-acetylmuramoyl-L-alanyl-D-glutamate → H+ + ADP + Phosphate + UDP-N-acetylmuramoyl-L-alanyl-D-gamma-glutamyl-meso-2,6-diaminopimelate | cytosol | 6.3.2.13 | Vibrio_splendidus_S43_bc38__testmultiplegenomes.RAST.CDS.2806 | -
R_rxn03164: UDP N acetylmuramoyl L alanyl D glutamyl meso 2 6 diaminoheptanedioate D alanyl D alanine ligaseADP forming | ATP + D-Alanyl-D-alanine + UDP-N-acetylmuramoyl-L-alanyl-D-gamma-glutamyl-meso-2,6-diaminopimelate → H+ + ADP + Phosphate + UDP-N-acetylmuramoyl-L-alanyl-D-glutamyl-meso-2,6-diaminopimeloyl-D-alanyl-D-alanine | cytosol | 6.3.2.10, 6.3.2.15 | Vibrio_splendidus_S43_bc38__testmultiplegenomes.RAST.CDS.2805 | -